Regulon: Oropetium_20150105_14284 targets
Species: Oropetium thomaeum
Database: PlantRegMap
Method: promoter scan with the factor's binding motif, no further support

Genes with the motif in their promoter (369):
Oropetium_20150105_24853, Oropetium_20150105_21183, Oropetium_20150105_11263, Oropetium_20150105_20663, Oropetium_20150105_09727, Oropetium_20150105_13868, Oropetium_20150105_05063, Oropetium_20150105_15604, Oropetium_20150105_22916, Oropetium_20150105_05209, Oropetium_20150105_18328, Oropetium_20150105_24166, Oropetium_20150105_07139, Oropetium_20150105_09761, Oropetium_20150105_14939, Oropetium_20150105_08455, Oropetium_20150105_20374, Oropetium_20150105_24337, Oropetium_20150105_17249, Oropetium_20150105_01059, Oropetium_20150105_02264, Oropetium_20150105_15083, Oropetium_20150105_25355, Oropetium_20150105_10634, Oropetium_20150105_25113,
Oropetium_20150105_08233, Oropetium_20150105_27504, Oropetium_20150105_01456, Oropetium_20150105_00364, Oropetium_20150105_24296, Oropetium_20150105_16749, Oropetium_20150105_03275, Oropetium_20150105_22668, Oropetium_20150105_00820, Oropetium_20150105_21470, Oropetium_20150105_20214, Oropetium_20150105_20233, Oropetium_20150105_05972, Oropetium_20150105_16332, Oropetium_20150105_20488, Oropetium_20150105_10248, Oropetium_20150105_17831, Oropetium_20150105_03773, Oropetium_20150105_22992, Oropetium_20150105_15642, Oropetium_20150105_15703, Oropetium_20150105_01891, Oropetium_20150105_16963, Oropetium_20150105_15414, Oropetium_20150105_21255,
Oropetium_20150105_25944, Oropetium_20150105_04787, Oropetium_20150105_17765, Oropetium_20150105_02267, Oropetium_20150105_09266, Oropetium_20150105_21765, Oropetium_20150105_08091, Oropetium_20150105_08074, Oropetium_20150105_11310, Oropetium_20150105_08036, Oropetium_20150105_28397, Oropetium_20150105_23016, Oropetium_20150105_25412, Oropetium_20150105_25768, Oropetium_20150105_20686, Oropetium_20150105_12135, Oropetium_20150105_13533, Oropetium_20150105_10644, Oropetium_20150105_10532, Oropetium_20150105_24227, Oropetium_20150105_20122, Oropetium_20150105_15691, Oropetium_20150105_26125, Oropetium_20150105_23114, Oropetium_20150105_25875,
Oropetium_20150105_06783, Oropetium_20150105_07511, Oropetium_20150105_17811, Oropetium_20150105_05971, Oropetium_20150105_24861, Oropetium_20150105_12905, Oropetium_20150105_03874, Oropetium_20150105_13150, Oropetium_20150105_27241, Oropetium_20150105_28052, Oropetium_20150105_03715, Oropetium_20150105_20267, Oropetium_20150105_09913, Oropetium_20150105_03593, Oropetium_20150105_20844, Oropetium_20150105_27157, Oropetium_20150105_24165, Oropetium_20150105_04158, Oropetium_20150105_22229, Oropetium_20150105_19351, Oropetium_20150105_12227, Oropetium_20150105_11739, Oropetium_20150105_26770, Oropetium_20150105_19708, Oropetium_20150105_13320,
Oropetium_20150105_03306, Oropetium_20150105_19141, Oropetium_20150105_05623, Oropetium_20150105_17893, Oropetium_20150105_00988, Oropetium_20150105_03472, Oropetium_20150105_09244, Oropetium_20150105_23864, Oropetium_20150105_02650, Oropetium_20150105_05564, Oropetium_20150105_04727, Oropetium_20150105_21071, Oropetium_20150105_25177, Oropetium_20150105_20797, Oropetium_20150105_18992, Oropetium_20150105_05581, Oropetium_20150105_13214, Oropetium_20150105_07321, Oropetium_20150105_21451, Oropetium_20150105_27019, Oropetium_20150105_18329, Oropetium_20150105_28338, Oropetium_20150105_00634, Oropetium_20150105_14782, Oropetium_20150105_10890,
Oropetium_20150105_04923, Oropetium_20150105_26132, Oropetium_20150105_08300, Oropetium_20150105_17083, Oropetium_20150105_15402, Oropetium_20150105_10494, Oropetium_20150105_02691, Oropetium_20150105_25054, Oropetium_20150105_20222, Oropetium_20150105_20889, Oropetium_20150105_17429, Oropetium_20150105_22341, Oropetium_20150105_13722, Oropetium_20150105_23749, Oropetium_20150105_19586, Oropetium_20150105_14607, Oropetium_20150105_11852, Oropetium_20150105_12531, Oropetium_20150105_22110, Oropetium_20150105_05563, Oropetium_20150105_04562, Oropetium_20150105_19943, Oropetium_20150105_24560, Oropetium_20150105_11598, Oropetium_20150105_26048,
Oropetium_20150105_01075, Oropetium_20150105_09440, Oropetium_20150105_06516, Oropetium_20150105_15196, Oropetium_20150105_05160, Oropetium_20150105_25724, Oropetium_20150105_04287, Oropetium_20150105_07541, Oropetium_20150105_26320, Oropetium_20150105_21401, Oropetium_20150105_19577, Oropetium_20150105_21076, Oropetium_20150105_19942, Oropetium_20150105_06501, Oropetium_20150105_24846, Oropetium_20150105_15551, Oropetium_20150105_26780, Oropetium_20150105_02663, Oropetium_20150105_07701, Oropetium_20150105_21725, Oropetium_20150105_16004, Oropetium_20150105_23925, Oropetium_20150105_23017, Oropetium_20150105_24103, Oropetium_20150105_11402,
Oropetium_20150105_17685, Oropetium_20150105_18346, Oropetium_20150105_01258, Oropetium_20150105_07412, Oropetium_20150105_13460, Oropetium_20150105_11325, Oropetium_20150105_13563, Oropetium_20150105_20248, Oropetium_20150105_20618, Oropetium_20150105_24251, Oropetium_20150105_22640, Oropetium_20150105_23865, Oropetium_20150105_09341, Oropetium_20150105_21727, Oropetium_20150105_04782, Oropetium_20150105_10502, Oropetium_20150105_10683, Oropetium_20150105_03390, Oropetium_20150105_01462, Oropetium_20150105_25661, Oropetium_20150105_03066, Oropetium_20150105_03036, Oropetium_20150105_09770, Oropetium_20150105_02714, Oropetium_20150105_27744,
Oropetium_20150105_20516, Oropetium_20150105_04812, Oropetium_20150105_05450, Oropetium_20150105_22420, Oropetium_20150105_24702, Oropetium_20150105_12027, Oropetium_20150105_23208, Oropetium_20150105_25513, Oropetium_20150105_12150, Oropetium_20150105_21087, Oropetium_20150105_06187, Oropetium_20150105_17538, Oropetium_20150105_22566, Oropetium_20150105_27240, Oropetium_20150105_03073, Oropetium_20150105_16803, Oropetium_20150105_17248, Oropetium_20150105_04023, Oropetium_20150105_15624, Oropetium_20150105_23708, Oropetium_20150105_00485, Oropetium_20150105_04708, Oropetium_20150105_03093, Oropetium_20150105_14456, Oropetium_20150105_09322,
Oropetium_20150105_08722, Oropetium_20150105_12024, Oropetium_20150105_15084, Oropetium_20150105_13064, Oropetium_20150105_23327, Oropetium_20150105_19283, Oropetium_20150105_07275, Oropetium_20150105_07817, Oropetium_20150105_10503, Oropetium_20150105_27103, Oropetium_20150105_19180, Oropetium_20150105_23497, Oropetium_20150105_10714, Oropetium_20150105_11181, Oropetium_20150105_25639, Oropetium_20150105_12134, Oropetium_20150105_15861, Oropetium_20150105_20753, Oropetium_20150105_14296, Oropetium_20150105_22036, Oropetium_20150105_05831, Oropetium_20150105_15491, Oropetium_20150105_09023, Oropetium_20150105_00163, Oropetium_20150105_04189,
Oropetium_20150105_19112, Oropetium_20150105_24385, Oropetium_20150105_12906, Oropetium_20150105_27968, Oropetium_20150105_14082, Oropetium_20150105_25763, Oropetium_20150105_06974, Oropetium_20150105_28241, Oropetium_20150105_06406, Oropetium_20150105_22514, Oropetium_20150105_14493, Oropetium_20150105_15275, Oropetium_20150105_08307, Oropetium_20150105_04042, Oropetium_20150105_18846, Oropetium_20150105_03570, Oropetium_20150105_13384, Oropetium_20150105_18807, Oropetium_20150105_14653, Oropetium_20150105_21575, Oropetium_20150105_11567, Oropetium_20150105_20941, Oropetium_20150105_05559, Oropetium_20150105_27532, Oropetium_20150105_21391,
Oropetium_20150105_04479, Oropetium_20150105_22758, Oropetium_20150105_12075, Oropetium_20150105_25409, Oropetium_20150105_05983, Oropetium_20150105_04709, Oropetium_20150105_18276, Oropetium_20150105_03018, Oropetium_20150105_23862, Oropetium_20150105_24343, Oropetium_20150105_23018, Oropetium_20150105_08501, Oropetium_20150105_23622, Oropetium_20150105_09316, Oropetium_20150105_03042, Oropetium_20150105_11440, Oropetium_20150105_22928, Oropetium_20150105_27808, Oropetium_20150105_24504, Oropetium_20150105_22208, Oropetium_20150105_03721, Oropetium_20150105_09630, Oropetium_20150105_00740, Oropetium_20150105_02692, Oropetium_20150105_19427,
Oropetium_20150105_19125, Oropetium_20150105_23082, Oropetium_20150105_25948, Oropetium_20150105_01961, Oropetium_20150105_03594, Oropetium_20150105_22522, Oropetium_20150105_06531, Oropetium_20150105_19512, Oropetium_20150105_10570, Oropetium_20150105_08134, Oropetium_20150105_15132, Oropetium_20150105_12658, Oropetium_20150105_26465, Oropetium_20150105_22377, Oropetium_20150105_13891, Oropetium_20150105_25501, Oropetium_20150105_07893, Oropetium_20150105_13436, Oropetium_20150105_17482, Oropetium_20150105_07513, Oropetium_20150105_07547, Oropetium_20150105_06026, Oropetium_20150105_01498, Oropetium_20150105_27223, Oropetium_20150105_13441,
Oropetium_20150105_18991, Oropetium_20150105_17511, Oropetium_20150105_10228, Oropetium_20150105_22859, Oropetium_20150105_04056, Oropetium_20150105_07894, Oropetium_20150105_28336, Oropetium_20150105_26461, Oropetium_20150105_24675, Oropetium_20150105_07490, Oropetium_20150105_25669, Oropetium_20150105_09441, Oropetium_20150105_11460, Oropetium_20150105_21642, Oropetium_20150105_15421, Oropetium_20150105_13662, Oropetium_20150105_12551, Oropetium_20150105_17470, Oropetium_20150105_21271, Oropetium_20150105_12340, Oropetium_20150105_02837, Oropetium_20150105_21876, Oropetium_20150105_23478, Oropetium_20150105_15401, Oropetium_20150105_18012,
Oropetium_20150105_09966, Oropetium_20150105_01508, Oropetium_20150105_11265, Oropetium_20150105_15533, Oropetium_20150105_24490, Oropetium_20150105_17373, Oropetium_20150105_13875, Oropetium_20150105_27104, Oropetium_20150105_15719, Oropetium_20150105_03202, Oropetium_20150105_10500, Oropetium_20150105_05159, Oropetium_20150105_14560, Oropetium_20150105_01135, Oropetium_20150105_05565, Oropetium_20150105_21673, Oropetium_20150105_10131, Oropetium_20150105_24925, Oropetium_20150105_10886
